Organism: Homo sapiens
Evidence: text mining, prediction, high-throughput screens or automatic expansion of pathway diagrams; not curated as such by hand

Text-mined or predicted regulation:
- HOXA10 (Homeobox protein Hox-A10) induces transcription of [this gene product] [GEREDB; PMID 10379898]
- TAL1 (T-cell acute lymphocytic leukemia protein 1) regulates transcription of [this gene product] [PAZAR, DoRothEA confidence D; PMID 21795385]
- Transcription factors without a cited paper, each regulates transcription of [this gene product]: CEBPA [ARACNe-GTEx, PAZAR, DoRothEA confidence D]; CTCF, E2F1, E2F4, EGR1, ESR1, FOXA1, RUNX1, SPI1, STAT1, TFAP2C [PAZAR, DoRothEA confidence D]; GATA3 [HOCOMOCO, PAZAR, DoRothEA confidence C]

Target: PTGER3
Identifier: P43115
Protein name: Prostaglandin E2 receptor EP3 subtype